Pathway: Homologous recombination - Rhizobium hidalgonense
KEGG pathway rhid03440
Organism: Rhizobium hidalgonense (Prokaryotes > Bacteria > Alphaproteobacteria > Rhizobium)
The steps and any description are KEGG's general ones. This genome's genes are matched to them by orthology.
Class: Genetic Information Processing > Replication and repair

Homologous recombination (HR) is essential for the accurate repair of DNA double-strand breaks (DSBs), potentially lethal lesions. HR takes place in the late S-G2 phase of the cell cycle and involves the generation of a single-stranded region of DNA, followed by strand invasion, formation of a Holliday junction, DNA synthesis using the intact strand as a template, branch migration and resolution. It is investigated that RecA/Rad51 family proteins play a central role. The breast cancer susceptibility protein Brca2 and the RecQ helicase BLM (Bloom syndrome mutated) are tumor suppressors that maintain genome integrity, at least in part, through HR.

[Genes]
recJ (FFM81_011630): single-stranded-DNA-specific exonuclease RecJ [K07462; EC 3.1.-.-]
FFM81_010820: single-stranded DNA-binding protein [K03111]
recF (FFM81_020385): DNA replication/repair protein RecF [K03629]
recO (FFM81_014110): DNA repair protein RecO [K03584]
recR (FFM81_020485): recombination protein RecR [K06187]
recA (FFM81_009695): recombinase RecA [K03553]
polA (FFM81_020330): DNA polymerase I [K02335; EC 2.7.7.7]
ruvA (FFM81_003565): Holliday junction branch migration protein RuvA [K03550]
ruvB (FFM81_003560): Holliday junction branch migration DNA helicase RuvB [K03551; EC 5.6.2.4]
ruvC (FFM81_003580): crossover junction endodeoxyribonuclease RuvC [K01159; EC 3.1.21.10]
recG (FFM81_010895): ATP-dependent DNA helicase RecG [K03655; EC 5.6.2.4]
dnaE (FFM81_012985): DNA polymerase III subunit alpha [K02337; EC 2.7.7.7]
FFM81_019490: DNA polymerase III subunit beta [K02338; EC 2.7.7.7]
FFM81_020465: DNA polymerase III subunit gamma/tau [K02343; EC 2.7.7.7]
FFM81_021170: DNA polymerase III subunit delta [K02340; EC 2.7.7.7]
FFM81_010570: DNA polymerase III subunit delta' [K02341; EC 2.7.7.7]
dnaQ (FFM81_021105): DNA polymerase III subunit epsilon [K02342; EC 2.7.7.7]
FFM81_006990: 3'-5' exonuclease [K02342; EC 2.7.7.7]
FFM81_029830: 3'-5' exonuclease [K02342; EC 2.7.7.7]
FFM81_013785: DNA polymerase III subunit chi [K02339; EC 2.7.7.7]
FFM81_001425: primosomal protein N' [K04066; EC 5.6.2.4]
